A KEGG organism pathway
Organism: Acanthisitta chloris (rifleman) (Eukaryotes > Animals > Birds > Passeriformes)
Genes are placed on KEGG's reference pathway by orthology. The organism may not use every step.

Reactions
- Morphine (BAN) => Morphine-3-glucuronide. Morphine + UDP-glucuronate <=> Morphine-3-glucuronide + UDP (R08262, EC 2.4.1.17). Catalysed by glucuronosyltransferase: 103808799, UGT2A2 (103808956), 103809656.
- Morphine (BAN) => Morphine-6-glucuronide. Morphine + UDP-glucuronate <=> Morphine-6-glucuronide + UDP (R08263, EC 2.4.1.17). Catalysed by glucuronosyltransferase: 103808799, UGT2A2, 103809656.
- Codeine (USP) => Codeine-6-glucuronide. UDP-glucuronate + Codeine <=> UDP + Codeine-6-glucuronide (R08261, EC 2.4.1.17). Catalysed by glucuronosyltransferase: 103808799, UGT2A2, 103809656.
- Tamoxifen (INN) => Tamoxifen N-oxide. Tamoxifen + Oxygen + NADPH + H+ <=> Tamoxifen N-oxide + NADP+ + H2O (R08266, EC 1.14.13.8). Catalysed by dimethylaniline monooxygenase (N-oxide forming) / hypotaurine monooxygenase: 103798495, 103798496, 103808151.
- Aldophosphamide => 4-Glutathionyl cyclophosphamide. Aldophosphamide + Glutathione <=> 4-Glutathionyl cyclophosphamide + H2O (R08280, EC 2.5.1.18). Catalysed by glutathione S-transferase: GSTO1 (103797370), 103798825, MGST1 (103802931), MGST3 (103806598), 103810869, 103811327, 103811329, 103811330, 103811875, 103812087; prostaglandin-H2 D-isomerase / glutathione transferase: HPGDS (103798277), synthase; glutathione S-transferase kappa 1: GSTK1 (103807890).
- Aldophosphamide => Alcophosphamide. Aldophosphamide + NADH + H+ <=> Alcophosphamide + NAD+ (R08281, EC 1.1.1.1). Catalysed by S-(hydroxymethyl)glutathione dehydrogenase / alcohol dehydrogenase: ADH5 (103799233); alcohol dehydrogenase 1/7: 103811314.
- 2-Phenyl-1,3-propanediol monocarbamate => 3-Carbamoyl-2-phenylpropionaldehyde. 2-Phenyl-1,3-propanediol monocarbamate + NAD+ <=> 3-Carbamoyl-2-phenylpropionaldehyde + NADH + H+ (R08306, EC 1.1.1.1). Catalysed by S-(hydroxymethyl)glutathione dehydrogenase / alcohol dehydrogenase: ADH5; alcohol dehydrogenase 1/7: 103811314.
- 4-Hydroxy-5-phenyltetrahydro-1,3-oxazin-2-one => 5-Phenyl-1,3-oxazinane-2,4-dione. 4-Hydroxy-5-phenyltetrahydro-1,3-oxazin-2-one + NAD+ <=> 5-Phenyl-1,3-oxazinane-2,4-dione + NADH + H+ (R08310, EC 1.1.1.1). Catalysed by S-(hydroxymethyl)glutathione dehydrogenase / alcohol dehydrogenase: ADH5; alcohol dehydrogenase 1/7: 103811314.
- Didemethylcitalopram => Citalopram aldehyde. Didemethylcitalopram + H2O + Oxygen <=> Citalopram aldehyde + Ammonia + Hydrogen peroxide (R08348, EC 1.4.3.4). Catalysed by monoamine oxidase: 103810781, 103810790.
- Citalopram aldehyde => Citalopram propionic acid. Citalopram aldehyde + H2O + Oxygen <=> Citalopram propionic acid + Hydrogen peroxide (R08349, EC 1.2.3.1). Catalysed by aldehyde oxidase: AOX1 (103809102).
- Demethylcitalopram => Citalopram aldehyde. Demethylcitalopram + Oxygen + H2O <=> Citalopram aldehyde + Methylamine + Hydrogen peroxide (R08347, EC 1.4.3.4). Catalysed by monoamine oxidase: 103810781, 103810790.
- Citalopram (USP/INN) => Citalopram aldehyde. Citalopram + Oxygen + H2O <=> Citalopram aldehyde + Dimethylamine + Hydrogen peroxide (R08346, EC 1.4.3.4). Catalysed by monoamine oxidase: 103810781, 103810790.

Name of this pathway: Drug metabolism - cytochrome P450 - Acanthisitta chloris (rifleman)
KEGG pathway achl00982
Class: Metabolism > Xenobiotics biodegradation and metabolism
